Organism: Sequoiadendron giganteum
Source: MapMan bin assignment (PLAZA 5.0)

Subgroup 1 (1):
SEGI_23705

MapMan bin: Protein homeostasis > ubiquitin-proteasome system > ubiquitin-fold protein conjugation > HUB conjugation
Identifier: 19.2.2.4
Parent bin: Protein homeostasis > ubiquitin-proteasome system > ubiquitin-fold protein conjugation
Child terms with annotated genes: Protein homeostasis > ubiquitin-proteasome system > ubiquitin-fold protein conjugation > HUB conjugation > ubiquitin-fold protein (HUB) (1)
